Organism: Digitaria exilis
Source: MapMan bin assignment (PLAZA 5.0)

H/ACA small nucleolar ribonucleoprotein (snoRNP) complex (7):
Dexi3A01G0019620, Dexi3B01G0020140, Dexi5A01G0011450, Dexi5B01G0011750, Dexi8A01G0013250, Dexi8B01G0011980, Dexi9A01G0012410

MapMan bin: Protein biosynthesis > ribosome biogenesis > rRNA biosynthesis > post-transcriptional rRNA modification > pseudouridylation
Identifier: 17.1.1.2.2
Parent bin: Protein biosynthesis > ribosome biogenesis > rRNA biosynthesis > post-transcriptional rRNA modification
Child terms with annotated genes: Protein biosynthesis > ribosome biogenesis > rRNA biosynthesis > post-transcriptional rRNA modification > pseudouridylation > H/ACA small nucleolar ribonucleoprotein (snoRNP) rRNA pseudouridylation complex (7)
